urate conversion to allantoin II

Organism: Dioscorea rotundata
Source: DrotundataCyc enzyme list, placed on PMN pathways by enzyme name (computationally predicted pathway/genome database)

Steps:
1. urate + NADH + H+ + dioxygen => (S)-5-hydroxyisourate + NAD+ + H2O (EC 1.14.13.113; RXN-11186)
   enzyme: FAD-dependent urate hydroxylase, encoded by DRNTG_11930, DRNTG_11932, DRNTG_02973, DRNTG_05315, DRNTG_05316
2. (S)-5-hydroxyisourate + H2O => (S)-2-oxo-4-hydroxy-4-carboxy-5-ureidoimidazoline + H+ (EC 3.5.2.17; 3.5.2.17-RXN)
   enzyme: 5-hydroxyisourate hydrolase, encoded by DRNTG_29694
3. H+ + (S)-2-oxo-4-hydroxy-4-carboxy-5-ureidoimidazoline => (S)-(+)-allantoin + CO2 (EC 4.1.1.97; RXN-6201)
   enzyme: 5-hydroxy-2-oxo-4-ureido-2,5-dihydro-1H imidazole-5-carboxylate decarboxylase, encoded by DRNTG_29694

Genes (6): DRNTG_11930, DRNTG_11932, DRNTG_02973, DRNTG_05315, DRNTG_05316, DRNTG_29694

Identifier: PWY-7394
Pathway class: Urate Degradation
Linked pathways: (S)-(+)-allantoin -> Allantoin Degradation
Evidence in the reference record: computational

Summary (from the reference record of this pathway):
Summary from MetaCyc:

The purine degradation pathway plays an important role in nitrogen metabolism in most organisms. The final product of de novo purine biosynthesis, IMP, is degraded through sequential enzymatic steps into urate, which contains a high level of nitrogen [PMID 11891236] (see purine nucleotides degradation II (aerobic)). In most organisms, including some bacteria, plants, and certain animals, urate is metabolized via a common pathway, producing the stereospecific form (S)-(+)-allantoin as the final product [PMID 16317038]. Some organisms that are not able to degrade urate include humans, apes, birds and reptiles [PMID 16462750].

It has previously been thought that allantoin is formed from urate in a single step, catalyzed by urate oxidase. However, it is now established that the process involves three different enzymes [PMID 16462750]. In the first step of the pathway urate is oxidized to (S)-5-hydroxyisourate. There are four analogous types of urate hydroxylase enzymes, all of which hydroxylate urate to (S)-5-hydroxyisourate. The first type, encoded by the G-10284 gene, was discovered in Glycine max [PMID 16593585]. The other three types are represented by the HpxO from Klebsiella pneumoniae [PMID 19260710], HpyO from Xanthomonas campestris [PMID 23760935], and PuuD from Agrobacterium tumefaciens [PMID 26349049].

(S)-5-hydroxyisourate is relatively unstable, and indeed decomposes in vitro to yield allantoin. However, this spontaneous reaction is unlikely to be physiologically relevant, because spontaneous decomposition yields racemic allantoin, while organisms contain mostly the (S)-(+)-allantoin enantiomer.

An enzyme that catalyzes the hydrolysis of the N1-C6 bond of (S)-5-hydroxyisourate, forming (S)-2-oxo-4-hydroxy-4-carboxy-5-ureidoimidazoline, has been discovered and isolated from Glycine max [PMID 10567345]. An enzyme that catalyzes the decarboxylation of (S)-2-oxo-4-hydroxy-4-carboxy-5-ureidoimidazoline to (S)-(+)-allantoin was first discovered in mouse [PMID 16462750] and eventually purified from Klebsiella pneumoniae [PMID 20826786].
